Terpenoid backbone biosynthesis - Schizophyllum commune
KEGG pathway scm00900
Organism: Schizophyllum commune (Eukaryotes > Fungi > Basidiomycetes > Agaricomycetes)
Derived from the reference map by orthology, which does not show that the pathway is active here.
Class: Metabolism > Metabolism of terpenoids and polyketides

[C10-C20 isoprenoid biosynthesis, non-plant eukaryotes (module M00367, complete in this genome)]
Step 1: Dimethylallyl diphosphate + Isopentenyl diphosphate => Geranyl diphosphate. Dimethylallyl diphosphate + Isopentenyl diphosphate <=> Diphosphate + Geranyl diphosphate (R01658, EC 2.5.1.1). Catalysed by farnesyl diphosphate synthase: SCHCODRAFT_02620309 (SCHCO_02620309); geranylgeranyl diphosphate synthase, type III: SCHCODRAFT_02616679 (SCHCO_02616679), SCHCODRAFT_02706510 (SCHCO_02706510).
Step 2: Geranyl diphosphate + Isopentenyl diphosphate => trans,trans-Farnesyl diphosphate. Geranyl diphosphate + Isopentenyl diphosphate <=> Diphosphate + trans,trans-Farnesyl diphosphate (R02003, EC 2.5.1.10). Catalysed by farnesyl diphosphate synthase: SCHCODRAFT_02620309; geranylgeranyl diphosphate synthase, type III: SCHCODRAFT_02616679, SCHCODRAFT_02706510.
Step 3: trans,trans-Farnesyl diphosphate + Isopentenyl diphosphate => Geranylgeranyl diphosphate. trans,trans-Farnesyl diphosphate + Isopentenyl diphosphate <=> Diphosphate + Geranylgeranyl diphosphate (R02061, EC 2.5.1.29). Catalysed by geranylgeranyl diphosphate synthase, type III: SCHCODRAFT_02616679, SCHCODRAFT_02706510.

[C5 isoprenoid biosynthesis, mevalonate pathway (module M00095, partly present)]
Step 1: Acetyl-CoA <=> Acetoacetyl-CoA. 2 Acetyl-CoA <=> CoA + Acetoacetyl-CoA (R00238, EC 2.3.1.9). Catalysed by acetyl-CoA C-acetyltransferase: SCHCODRAFT_02622653 (SCHCO_02622653).
Step 2: Acetoacetyl-CoA + Acetyl-CoA => (S)-3-Hydroxy-3-methylglutaryl-CoA. (S)-3-Hydroxy-3-methylglutaryl-CoA + CoA <=> Acetyl-CoA + H2O + Acetoacetyl-CoA (R01978, EC 2.3.3.10). Catalysed by hydroxymethylglutaryl-CoA synthase: SCHCODRAFT_02619655 (SCHCO_02619655).
Step 3: (S)-3-Hydroxy-3-methylglutaryl-CoA => (R)-Mevalonate. (R)-Mevalonate + CoA + 2 NADP+ <=> (S)-3-Hydroxy-3-methylglutaryl-CoA + 2 NADPH + 2 H+ (R02082, EC 1.1.1.34). Catalysed by hydroxymethylglutaryl-CoA reductase (NADPH): SCHCODRAFT_02637526 (SCHCO_02637526).
Step 4: (R)-Mevalonate => (R)-5-Phosphomevalonate. Reaction R02245. No gene is listed for this step.
Step 5: (R)-5-Phosphomevalonate => (R)-5-Diphosphomevalonate. ATP + (R)-5-Phosphomevalonate <=> ADP + (R)-5-Diphosphomevalonate (R03245, EC 2.7.4.2). Catalysed by phosphomevalonate kinase: SCHCODRAFT_02634258 (SCHCO_02634258).
Step 6: (R)-5-Diphosphomevalonate => Isopentenyl diphosphate. ATP + (R)-5-Diphosphomevalonate <=> ADP + Orthophosphate + Isopentenyl diphosphate + CO2 (R01121, EC 4.1.1.33). Catalysed by diphosphomevalonate decarboxylase: SCHCODRAFT_02691077 (SCHCO_02691077).
Step 7: Isopentenyl diphosphate <=> Dimethylallyl diphosphate (R01123, EC 5.3.3.2). Catalysed by isopentenyl-diphosphate Delta-isomerase: SCHCODRAFT_02611550 (SCHCO_02611550).

[Further reactions]
trans,trans-Farnesyl diphosphate => ditrans,polycis-Polyprenyl diphosphate. trans,trans-Farnesyl diphosphate + n Isopentenyl diphosphate <=> ditrans,polycis-Polyprenyl diphosphate + n Diphosphate (R05556, EC 2.5.1.87). Catalysed by ditrans,polycis-polyprenyl diphosphate synthase: SCHCODRAFT_02607928 (SCHCO_02607928); dehydrodolichyl diphosphate syntase complex subunit NUS1: SCHCODRAFT_02488254 (SCHCO_02488254).
trans,trans-Farnesyl diphosphate => all-trans-Hexaprenyl diphosphate. trans,trans-Farnesyl diphosphate + 3 Isopentenyl diphosphate <=> all-trans-Hexaprenyl diphosphate + 3 Diphosphate (R09245, EC 2.5.1.83). Catalysed by hexaprenyl diphosphate synthase: SCHCODRAFT_02488796 (SCHCO_02488796), SCHCODRAFT_02492233 (SCHCO_02492233), SCHCODRAFT_02641733 (SCHCO_02641733), SCHCODRAFT_02697952 (SCHCO_02697952).
trans,trans-Farnesyl diphosphate => S-Farnesyl protein. trans,trans-Farnesyl diphosphate + Protein-cysteine <=> S-Farnesyl protein + Diphosphate (R09844, EC 2.5.1.58). Catalysed by protein farnesyltransferase subunit beta: SCHCODRAFT_02628482 (SCHCO_02628482); protein farnesyltransferase/geranylgeranyltransferase type-1 subunit alpha: SCHCODRAFT_02640926 (SCHCO_02640926).
S-Farnesyl protein => Protein C-terminal S-farnesyl-L-cysteine. S-Farnesyl protein + H2O <=> Protein C-terminal S-farnesyl-L-cysteine + Peptide (R09845, EC 3.4.24.84). Catalysed by STE24 endopeptidase: SCHCODRAFT_02542018 (SCHCO_02542018); intramembrane prenyl-peptidase: SCHCODRAFT_02614015 (SCHCO_02614015).
Protein C-terminal S-farnesyl-L-cysteine => Protein C-terminal S-farnesyl-L-cysteine methyl ester. S-Adenosyl-L-methionine + Protein C-terminal S-farnesyl-L-cysteine <=> S-Adenosyl-L-homocysteine + Protein C-terminal S-farnesyl-L-cysteine methyl ester (R04496, EC 2.1.1.100). Catalysed by protein-S-isoprenylcysteine O-methyltransferase: SCHCODRAFT_02687541 (SCHCO_02687541).
Farnesylcysteine => 2-trans,6-trans-Farnesal. Farnesylcysteine + Oxygen + H2O <=> 2-trans,6-trans-Farnesal + L-Cysteine + Hydrogen peroxide (R09562, EC 1.8.3.5, 1.8.3.6). Catalysed by prenylcysteine oxidase / farnesylcysteine lyase: SCHCODRAFT_02609955 (SCHCO_02609955).
Geranylgeranyl diphosphate => all-trans-Hexaprenyl diphosphate. Geranylgeranyl diphosphate + 2 Isopentenyl diphosphate <=> all-trans-Hexaprenyl diphosphate + 2 Diphosphate (R09246, EC 2.5.1.82). Catalysed by hexaprenyl diphosphate synthase: SCHCODRAFT_02488796, SCHCODRAFT_02492233, SCHCODRAFT_02641733, SCHCODRAFT_02697952.

[Modules complete in this genome]
C10-C20 isoprenoid biosynthesis, non-plant eukaryotes (M00367)
